Siroheme biosynthesis in Paracoccus aminophilus JCM 7686

Class: Porphyrin-containing compound metabolism. Proteins placed by automatic annotation (unreviewed entries).

Other members. Genes: JCM7686_0355 (S5XJU9)
